A KEGG organism pathway
Organism: Corynebacterium appendicis (Prokaryotes > Bacteria > Actinomycetota > Corynebacterium)
The steps and any description are KEGG's general ones. This genome's genes are matched to them by orthology.

[Reactions]
* UDP-glucose => UDP-glucuronate. UDP-glucose + H2O + 2 NAD+ <=> UDP-glucuronate + 2 NADH + 2 H+ (R00286, EC 1.1.1.22). Catalysed by UDPglucose 6-dehydrogenase: tuaD (CAPP_10400).

This pathway is Ascorbate and aldarate metabolism - Corynebacterium appendicis.
KEGG pathway capp00053
Class: Metabolism > Carbohydrate metabolism
